Organism: Gossypium hirsutum
Source: MapMan bin assignment (PLAZA 5.0)

Component VPS20 (2):
Gohir.A05G382800, Gohir.D04G032400

Component VPS32/SNF7 (10):
Gohir.A05G027400, Gohir.A06G070000, Gohir.A07G009700, Gohir.A08G244300, Gohir.A13G194300, Gohir.D05G029300, Gohir.D06G068600, Gohir.D07G010000, Gohir.D08G265200, Gohir.D13G200100

Component VPS2/CHMP2 (10):
Gohir.A06G075400, Gohir.A07G013800, Gohir.A07G150100, Gohir.A07G214000, Gohir.A10G004800, Gohir.D06G074300, Gohir.D07G013600, Gohir.D07G156400, Gohir.D07G220500, Gohir.D10G004800

Component VPS24 (5):
Gohir.A03G029800, Gohir.A10G202200, Gohir.D03G138700, Gohir.D04G005200, Gohir.D10G210400

Associated component VPS46/CHMP1 (6):
Gohir.A05G133300, Gohir.A06G190100, Gohir.A10G062500, Gohir.D05G135200, Gohir.D06G198500, Gohir.D10G064200

Associated component VPS60 (4):
Gohir.A05G287100, Gohir.A10G196700, Gohir.D05G288200, Gohir.D10G203800

Associated component FREE1 (4):
Gohir.D02G098700, Gohir.D05G187600, Gohir.A02G083400, Gohir.A05G184800

Regulatory component PROS (2):
Gohir.D02G190500, Gohir.A03G167400

MapMan bin: Vesicle trafficking > endocytic trafficking > ESCRT-mediated sorting > ESCRT-III complex
Identifier: 22.4.1.3
Parent bin: Vesicle trafficking > endocytic trafficking > ESCRT-mediated sorting
Child terms with annotated genes: Vesicle trafficking > endocytic trafficking > ESCRT-mediated sorting > ESCRT-III complex > component VPS20 (2); Vesicle trafficking > endocytic trafficking > ESCRT-mediated sorting > ESCRT-III complex > component VPS32/SNF7 (10); Vesicle trafficking > endocytic trafficking > ESCRT-mediated sorting > ESCRT-III complex > component VPS2/CHMP2 (10); Vesicle trafficking > endocytic trafficking > ESCRT-mediated sorting > ESCRT-III complex > component VPS24 (5); Vesicle trafficking > endocytic trafficking > ESCRT-mediated sorting > ESCRT-III complex > associated component VPS46/CHMP1 (6); Vesicle trafficking > endocytic trafficking > ESCRT-mediated sorting > ESCRT-III complex > associated component VPS60 (4); Vesicle trafficking > endocytic trafficking > ESCRT-mediated sorting > ESCRT-III complex > associated component FREE1 (4); Vesicle trafficking > endocytic trafficking > ESCRT-mediated sorting > ESCRT-III complex > regulatory component PROS (2)
